Membrane Lipid Metabolism in Congregibacter litoralis KT71
Subsystem of EMBL GEMs Congregibacter litoralis KT71, a genome-scale metabolic model of Congregibacter litoralis KT71. It holds 55 reactions and 37 genes.
The model file names no subsystems; reactions are grouped by the subsystem or pathway that their identifiers have in BiGG, VMH, KEGG or MetaCyc, so a group may be only a fragment of its pathway.

- Butanoyl-CoA + Flavin adenine dinucleotide oxidized <-> Crotonoyl-CoA + Flavin adenine dinucleotide reduced in the cytosol. Acyl-CoA dehydrogenase (butanoyl-CoA) (EC 1.3.99.3), encoded by WP_008293550.1 or WP_008294003.1 or WP_008294004.1 or WP_008294536.1 or WP_008295298.1.
- (S)-3-Hydroxybutanoyl-CoA <-> Crotonoyl-CoA + H2O in the cytosol. 3-hydroxyacyl-CoA dehydratase (3-hydroxybutanoyl-CoA) (EC 4.2.1.55), encoded by WP_008292413.1 or WP_008293551.1 or WP_008293731.1 or WP_008295699.1 or WP_008295700.1 or WP_008296170.1 or WP_023659741.1 or WP_023660314.1.
- Flavin adenine dinucleotide oxidized + Hexanoyl-CoA (n-C6:0CoA) <-> Flavin adenine dinucleotide reduced + Trans-Hex-2-enoyl-CoA in the cytosol. Acyl-CoA dehydrogenase (hexanoyl-CoA) (EC 1.3.99.3), encoded by WP_008293550.1 or WP_008294003.1 or WP_008294004.1 or WP_008294536.1 or WP_008295298.1.
- (S)-3-Hydroxyhexanoyl-CoA <-> H2O + Trans-Hex-2-enoyl-CoA in the cytosol. 3-hydroxyacyl-CoA dehydratase (3-hydroxyhexanoyl-CoA) (EC 4.2.1.74), encoded by WP_008292413.1 or WP_008293551.1 or WP_008293731.1 or WP_008295699.1 or WP_008295700.1 or WP_023659741.1 or WP_023660314.1.
- Flavin adenine dinucleotide oxidized + Octanoyl-CoA (n-C8:0CoA) <-> Flavin adenine dinucleotide reduced + Trans-Oct-2-enoyl-CoA in the cytosol. Acyl-CoA dehydrogenase (octanoyl-CoA) (EC 1.3.99.3), encoded by WP_008294003.1 or WP_008294004.1 or WP_008294536.1 or WP_008295298.1.
- (S)-3-Hydroxyoctanoyl-CoA <-> H2O + Trans-Oct-2-enoyl-CoA in the cytosol. 3-hydroxyacyl-CoA dehydratase (3-hydroxyoctanoyl-CoA) (EC 4.2.1.74), encoded by WP_008292413.1 or WP_008293551.1 or WP_008293731.1 or WP_008295699.1 or WP_008295700.1 or WP_023659741.1 or WP_023660314.1.
- Dodecanoyl-CoA (n-C12:0CoA) + Flavin adenine dinucleotide oxidized -> Trans-Dodec-2-enoyl-CoA + Flavin adenine dinucleotide reduced in the cytosol. Acyl-CoA dehydrogenase (dodecanoyl-CoA) (EC 1.3.99.3), encoded by WP_008294003.1 or WP_008294004.1 or WP_008294536.1 or WP_008295298.1.
- (S)-3-Hydroxydodecanoyl-CoA <-> Trans-Dodec-2-enoyl-CoA + H2O in the cytosol. 3-hydroxyacyl-CoA dehydratase (3-hydroxydodecanoyl-CoA) (EC 4.2.1.74), encoded by WP_008292413.1 or WP_008293551.1 or WP_008293731.1 or WP_008295699.1 or WP_008295700.1 or WP_023659741.1 or WP_023660314.1.
- Flavin adenine dinucleotide oxidized + Tetradecanoyl-CoA (n-C14:0CoA) <-> Flavin adenine dinucleotide reduced + Trans-Tetradec-2-enoyl-CoA in the cytosol. Acyl-CoA dehydrogenase (tetradecanoyl-CoA) (EC 1.3.99.3), encoded by WP_008294003.1 or WP_008294004.1 or WP_008294536.1 or WP_008295298.1.
- Tetradecenoyl-CoA (n-C14:1CoA) <-> Trans-Tetradec-2-enoyl-CoA in the cytosol. 3-cis-2-trans-enoyl-CoA isomerase (EC 5.3.3.8), encoded by WP_008292413.1 or WP_008293551.1 or WP_008293731.1 or WP_008295699.1 or WP_008295700.1 or WP_023659741.1 or WP_023660314.1.
- (S)-3-Hydroxytetradecanoyl-CoA <-> H2O + Trans-Tetradec-2-enoyl-CoA in the cytosol. 3-hydroxyacyl-CoA dehydratase (3-hydroxytetradecanoyl-CoA) (EC 4.2.1.74), encoded by WP_008292413.1 or WP_008293551.1 or WP_008293731.1 or WP_008295699.1 or WP_008295700.1 or WP_023659741.1 or WP_023660314.1.
- Flavin adenine dinucleotide oxidized + Stearoyl-CoA (n-C18:0CoA) <-> Flavin adenine dinucleotide reduced + Trans-Octadec-2-enoyl-CoA in the cytosol. Acyl-CoA dehydrogenase (octadecanoyl-CoA), encoded by WP_008294003.1 or WP_008294004.1 or WP_008294536.1 or WP_008295298.1.
- Octadecenoyl-CoA (n-C18:1CoA) <-> Trans-Octadec-2-enoyl-CoA in the cytosol. 3-cis-2-trans-enoyl-CoA isomerase (EC 5.3.3.8), encoded by WP_008292413.1 or WP_008293551.1 or WP_008293731.1 or WP_008295699.1 or WP_008295700.1 or WP_023659741.1 or WP_023660314.1.
- (S)-3-Hydroxyoctadecanoyl-CoA <-> H2O + Trans-Octadec-2-enoyl-CoA in the cytosol. 3-hydroxyacyl-CoA dehydratase (3-hydroxyoctadecanoyl-CoA) (EC 4.2.1.134), encoded by WP_008292413.1 or WP_008293551.1 or WP_008293731.1 or WP_008295699.1 or WP_008295700.1 or WP_023659741.1 or WP_023660314.1.
- Hexadecenoyl-CoA (n-C16:1CoA) <-> Trans-Hexadec-2-enoyl-CoA in the cytosol. 3-cis-2-trans-enoyl-CoA isomerase (EC 5.3.3.8), encoded by WP_008292413.1 or WP_008293551.1 or WP_008293731.1 or WP_008295699.1 or WP_008295700.1 or WP_023659741.1 or WP_023660314.1.
- Flavin adenine dinucleotide oxidized + Palmitoyl-CoA (n-C16:0CoA) <-> Flavin adenine dinucleotide reduced + Trans-Hexadec-2-enoyl-CoA in the cytosol. Acyl-CoA dehydrogenase (hexadecanoyl-CoA) (EC 1.3.99.3), encoded by WP_008294003.1 or WP_008294004.1 or WP_008294536.1 or WP_008295298.1.
- (S)-3-Hydroxyhexadecanoyl-CoA <-> H2O + Trans-Hexadec-2-enoyl-CoA in the cytosol. 3-hydroxyacyl-CoA dehydratase (3-hydroxyhexadecanoyl-CoA) (EC 4.2.1.74), encoded by WP_008292413.1 or WP_008293551.1 or WP_008293731.1 or WP_008295699.1 or WP_008295700.1 or WP_023659741.1 or WP_023660314.1.
- Glycerol 3-phosphate + 0.14 Cis-hexadec-9-enoyl-[acyl-carrier protein] (n-C16:1) + 0.04 Myristoyl-ACP (n-C14:0ACP) + Cis-octadec-11-enoyl-[acyl-carrier protein] (n-C18:1) + 0.72 Palmitoyl-ACP (n-C16:0ACP) + 0.1 Cis-tetradec-7-enoyl-[acyl-carrier protein] (n-C14:1) -> 2 Acyl carrier protein + 0.02 Phosphatidate (E.coli) in the cytosol. Phosphatidic acid synthase (Ecoli), no gene assigned.
- Acyl carrier protein + Acetyl-CoA <-> Acetyl-ACP + Coenzyme A in the cytosol. Acetyl-CoA ACP transacylase (EC 2.3.1.86), encoded by WP_008292577.1 or WP_008293881.1 or WP_008295730.1 or (WP_008293881.1 and WP_008295499.1) or (WP_008295499.1 and WP_008295730.1).
- Acetyl-ACP + H+ + Malonyl-[acyl-carrier protein] -> Acyl carrier protein + Acetoacetyl-ACP + CO2 in the cytosol. Beta-ketoacyl-ACP synthase (EC 2.3.1.86), encoded by WP_008292577.1 or WP_008295730.1 or WP_023659576.1 or (WP_008293881.1 and WP_008295253.1).
- Acyl carrier protein + Malonyl-CoA <-> Coenzyme A + Malonyl-[acyl-carrier protein] in the cytosol. Malonyl-CoA-ACP transacylase (EC 2.3.1.86), encoded by WP_008295496.1 or (WP_008295496.1 and WP_008295499.1).
- Acetyl-CoA + H+ + Malonyl-[acyl-carrier protein] -> Acetoacetyl-ACP + CO2 + Coenzyme A in the cytosol. Beta-ketoacyl-ACP synthase (2) (EC 2.3.1.180), encoded by WP_008293881.1 or WP_008295730.1 or (WP_008293881.1 and WP_008295253.1).
- Dodecanoyl-ACP (n-C12:0ACP) + 2 H+ + Malonyl-[acyl-carrier protein] + Nicotinamide adenine dinucleotide phosphate - reduced -> (R)-3-Hydroxytetradecanoyl-[acyl-carrier protein] + Acyl carrier protein + CO2 + Nicotinamide adenine dinucleotide phosphate in the cytosol. 3-hydroxy-myristoyl-ACP synthesis, encoded by (WP_008292577.1 and WP_008295497.1) or (WP_008295497.1 and WP_023659576.1) or (WP_008292885.1 and WP_008293881.1 and WP_008295253.1) or (WP_008293737.1 and WP_008293881.1 and WP_008295253.1) or (WP_008293881.1 and WP_008294074.1 and WP_008295253.1).
- H+ + Malonyl-[acyl-carrier protein] -> Acetyl-ACP + CO2 in the cytosol. Malonyl-ACP decarboxylase (EC 4.1.1.87), encoded by WP_008292577.1 or WP_008295253.1 or WP_008295730.1.
- CTP + H+ + 0.02 Phosphatidate (E.coli) <-> Diphosphate + 0.02 CDPdiacylglycerol (E coli) in the cytosol. CDP-Diacylglycerol synthetase (Ecoli), encoded by WP_008296245.1.
- Glycerol 3-phosphate + 0.02 CDPdiacylglycerol (E coli) <-> CMP + H+ + 0.02 Phosphatidylglycerophosphate (Ecoli) in the cytosol. Phosphatidylglycerol synthase (Ecoli), encoded by WP_008295456.1.
- H2O + 0.02 Phosphatidylglycerophosphate (Ecoli) -> Phosphate + 0.02 Phosphatidylglycerol (Ecoli) in the cytosol. Phosphatidylglycerol phosphate phosphatase (Ecoli) (EC 3.1.3.27), encoded by WP_008292670.1.
- 2 Acetyl-CoA <-> Acetoacetyl-CoA + Coenzyme A in the cytosol. Acetyl-CoA C-acetyltransferase (EC 2.3.1.9), encoded by WP_008295572.1 or WP_008296152.1 or WP_040362477.1.
- Acetoacetyl-CoA + H+ + Nicotinamide adenine dinucleotide - reduced <-> (S)-3-Hydroxybutanoyl-CoA + Nicotinamide adenine dinucleotide in the cytosol. 3-hydroxyacyl-CoA dehydrogenase (acetoacetyl-CoA) (EC 1.1.1.35), encoded by WP_023660314.1.
- (S)-3-Hydroxybutanoyl-CoA + Nicotinamide adenine dinucleotide -> Acetoacetyl-CoA + H+ + Nicotinamide adenine dinucleotide - reduced in the cytosol. 3-hydroxyacyl-CoA dehydrogenase (acetoacetyl-CoA) (EC 1.1.1.35), encoded by WP_008296150.1 or WP_008296170.1 or WP_023660314.1.
- Acetoacetyl-CoA + Coenzyme A -> 2 Acetyl-CoA in the cytosol. 3-ketoacyl-CoA thiolase (EC 2.3.1.9), encoded by WP_008293907.1 or WP_008295251.1.
- Acetyl-CoA + Butanoyl-CoA <-> 3-Oxohexanoyl-CoA + Coenzyme A in the cytosol. Acetyl-CoA C-acyltransferase (butanoyl-CoA) (r) (EC 2.3.1.9), encoded by WP_008296152.1.
- 3-Oxohexanoyl-CoA + H+ + Nicotinamide adenine dinucleotide - reduced <-> (S)-3-Hydroxyhexanoyl-CoA + Nicotinamide adenine dinucleotide in the cytosol. 3-hydroxyacyl-CoA dehydrogenase (3-oxohexanoyl-CoA) (EC 1.1.1.35), encoded by WP_023660314.1.
- (S)-3-Hydroxyhexanoyl-CoA + Nicotinamide adenine dinucleotide -> 3-Oxohexanoyl-CoA + H+ + Nicotinamide adenine dinucleotide - reduced in the cytosol. 3-hydroxyacyl-CoA dehydrogenase (3-oxohexanoyl-CoA) (EC 1.1.1.35), encoded by WP_008296150.1 or WP_023660314.1.
- Acetyl-CoA + Hexanoyl-CoA (n-C6:0CoA) <-> 3-Oxooctanoyl-CoA + Coenzyme A in the cytosol. Acetyl-CoA C-acyltransferase (hexanoyl-CoA) (r) (EC 2.3.1.9), encoded by WP_008296152.1.
- 3-Oxooctanoyl-CoA + H+ + Nicotinamide adenine dinucleotide - reduced <-> (S)-3-Hydroxyoctanoyl-CoA + Nicotinamide adenine dinucleotide in the cytosol. 3-hydroxyacyl-CoA dehydrogenase (3-oxooctanoyl-CoA) (EC 1.1.1.35), encoded by WP_023660314.1.
- (S)-3-Hydroxyoctanoyl-CoA + Nicotinamide adenine dinucleotide -> 3-Oxooctanoyl-CoA + H+ + Nicotinamide adenine dinucleotide - reduced in the cytosol. 3-hydroxyacyl-CoA dehydrogenase (3-oxooctanoyl-CoA) (EC 1.1.1.35), encoded by WP_008296150.1 or WP_023660314.1.
- Acetyl-CoA + Octanoyl-CoA (n-C8:0CoA) <-> 3-Oxodecanoyl-CoA + Coenzyme A in the cytosol. Acetyl-CoA C-acyltransferase (octanoyl-CoA) (r) (EC 2.3.1.9), encoded by WP_008296152.1.
- 3-Oxodecanoyl-CoA + H+ + Nicotinamide adenine dinucleotide - reduced <-> (S)-3-Hydroxydecanoyl-CoA + Nicotinamide adenine dinucleotide in the cytosol. 3-hydroxyacyl-CoA dehydrogenase (3-oxodecanoyl-CoA) (EC 1.1.1.35), encoded by WP_023660314.1.
- (S)-3-Hydroxydecanoyl-CoA <-> Trans-Dec-2-enoyl-CoA + H2O in the cytosol. 3-hydroxyacyl-CoA dehydratase (3-hydroxydecanoyl-CoA) (EC 4.2.1.74), encoded by WP_008292413.1 or WP_008293551.1 or WP_008293731.1 or WP_008295699.1 or WP_008295700.1 or WP_023659741.1 or WP_023660314.1.
- Decanoyl-CoA (n-C10:0CoA) + Flavin adenine dinucleotide oxidized <-> Trans-Dec-2-enoyl-CoA + Flavin adenine dinucleotide reduced in the cytosol. Acyl-CoA dehydrogenase (decanoyl-CoA) (EC 1.3.99.3), encoded by WP_008294003.1 or WP_008294004.1 or WP_008294536.1 or WP_008295298.1.
- (S)-3-Hydroxydecanoyl-CoA + Nicotinamide adenine dinucleotide -> 3-Oxodecanoyl-CoA + H+ + Nicotinamide adenine dinucleotide - reduced in the cytosol. 3-hydroxyacyl-CoA dehydrogenase (3-oxodecanoyl-CoA) (EC 1.1.1.35), encoded by WP_008296150.1 or WP_023660314.1.
- Acetyl-CoA + Dodecanoyl-CoA (n-C12:0CoA) <-> 3-Oxotetradecanoyl-CoA + Coenzyme A in the cytosol. Acetyl-CoA C-acyltransferase (dodecanoyl-CoA) (r) (EC 2.3.1.9), encoded by WP_008296152.1.
- 3-Oxotetradecanoyl-CoA + H+ + Nicotinamide adenine dinucleotide - reduced <-> (S)-3-Hydroxytetradecanoyl-CoA + Nicotinamide adenine dinucleotide in the cytosol. 3-hydroxyacyl-CoA dehydrogenase (3-oxotetradecanoyl-CoA) (EC 1.1.1.35), encoded by WP_023660314.1.
- (S)-3-Hydroxytetradecanoyl-CoA + Nicotinamide adenine dinucleotide -> 3-Oxotetradecanoyl-CoA + H+ + Nicotinamide adenine dinucleotide - reduced in the cytosol. 3-hydroxyacyl-CoA dehydrogenase (3-oxotetradecanoyl-CoA) (EC 1.1.1.35), encoded by WP_008296150.1 or WP_023660314.1.
- Acetyl-CoA + Tetradecanoyl-CoA (n-C14:0CoA) <-> 3-Oxohexadecanoyl-CoA + Coenzyme A in the cytosol. Acetyl-CoA C-acyltransferase (tetradecanoyl-CoA) (r) (EC 2.3.1.9), encoded by WP_008296152.1.
- 3-Oxohexadecanoyl-CoA + H+ + Nicotinamide adenine dinucleotide - reduced <-> (S)-3-Hydroxyhexadecanoyl-CoA + Nicotinamide adenine dinucleotide in the cytosol. 3-hydroxyacyl-CoA dehydrogenase (3-oxohexadecanoyl-CoA) (EC 1.1.1.35), encoded by WP_023660314.1.
- (S)-3-Hydroxyhexadecanoyl-CoA + Nicotinamide adenine dinucleotide -> 3-Oxohexadecanoyl-CoA + H+ + Nicotinamide adenine dinucleotide - reduced in the cytosol. 3-hydroxyacyl-CoA dehydrogenase (3-oxohexadecanoyl-CoA) (EC 1.1.1.35), encoded by WP_008296150.1 or WP_023660314.1.
- 3-Oxooctadecanoyl-CoA + Coenzyme A <-> Acetyl-CoA + Palmitoyl-CoA (n-C16:0CoA) in the cytosol. Acetyl-CoA acyltransferase (hexadecanoyl-CoA), (r), encoded by WP_008296152.1.
- Acetyl-CoA + ATP + Bicarbonate -> ADP + H+ + Malonyl-CoA + Phosphate in the cytosol. Acetyl-CoA carboxylase (EC 6.4.1.2), encoded by WP_008292816.1 and WP_008292817.1 and WP_008294840.1 and WP_008295391.1.
- 3-Oxododecanoyl-CoA + Coenzyme A -> Acetyl-CoA + Decanoyl-CoA (n-C10:0CoA) in the cytosol. Acetyl-CoA C-acyltransferase (decanoyl-CoA) (r) (EC 2.3.1.9), encoded by WP_008296152.1.
- 3-Oxododecanoyl-CoA + H+ + Nicotinamide adenine dinucleotide - reduced <-> (S)-3-Hydroxydodecanoyl-CoA + Nicotinamide adenine dinucleotide in the cytosol. 3-hydroxyacyl-CoA dehydrogenase (3-oxododecanoyl-CoA) (EC 1.1.1.35), encoded by WP_023660314.1.
- (S)-3-Hydroxydodecanoyl-CoA + Nicotinamide adenine dinucleotide -> 3-Oxododecanoyl-CoA + H+ + Nicotinamide adenine dinucleotide - reduced in the cytosol. 3-hydroxyacyl-CoA dehydrogenase (3-oxododecanoyl-CoA) (EC 1.1.1.35), encoded by WP_008296150.1 or WP_023660314.1.
- 3-Oxooctadecanoyl-CoA + H+ + Nicotinamide adenine dinucleotide - reduced <-> (S)-3-Hydroxyoctadecanoyl-CoA + Nicotinamide adenine dinucleotide in the cytosol. 3-hydroxyacyl-CoA dehydrogenase (3-oxooctadecanoyl-CoA), peroxisomal (EC 1.1.1.35), encoded by WP_023660314.1.
- (S)-3-Hydroxyoctadecanoyl-CoA + Nicotinamide adenine dinucleotide -> 3-Oxooctadecanoyl-CoA + H+ + Nicotinamide adenine dinucleotide - reduced in the cytosol. 3-hydroxyacyl-CoA dehydrogenase (3-oxooctadecanoyl-CoA) (EC 1.1.1.35), encoded by WP_023660314.1.